Regulon: Peinf101Scf00889g04017 targets (part 1 of 2)
Species: Petunia inflata
Database: PlantRegMap
Method: promoter scan with the factor's binding motif, no further support

Genes with the motif in their promoter (1931):
Peinf101Ctg13309768g00004, Peinf101Ctg13312770g00001, Peinf101Ctg13401256g00001, Peinf101Ctg13422156g00003, Peinf101Ctg13424788g00003, Peinf101Ctg13424862g00001, Peinf101Ctg13513834g00002, Peinf101Ctg13558208g00001, Peinf101Ctg13561274g00002, Peinf101Ctg13627545g00004, Peinf101Ctg13646563g00003, Peinf101Ctg13651743g00001, Peinf101Ctg13715789g00001, Peinf101Ctg13769782g00001, Peinf101Ctg13791794g00003, Peinf101Ctg13820851g00010, Peinf101Scf00001g01017, Peinf101Scf00001g06026, Peinf101Scf00001g07014, Peinf101Scf00001g11028, Peinf101Scf00001g16018, Peinf101Scf00001g20017, Peinf101Scf00001g22029, Peinf101Scf00001g26039, Peinf101Scf00007g05014,
Peinf101Scf00009g05011, Peinf101Scf00009g18009, Peinf101Scf00010g01006, Peinf101Scf00013g01001, Peinf101Scf00013g04001, Peinf101Scf00013g07010, Peinf101Scf00013g09016, Peinf101Scf00013g11014, Peinf101Scf00013g13011, Peinf101Scf00013g14014, Peinf101Scf00013g14015, Peinf101Scf00015g09023, Peinf101Scf00019g00004, Peinf101Scf00019g01005, Peinf101Scf00019g01031, Peinf101Scf00019g01032, Peinf101Scf00019g18030, Peinf101Scf00019g19016, Peinf101Scf00019g19019, Peinf101Scf00019g24001, Peinf101Scf00022g02025, Peinf101Scf00022g04027, Peinf101Scf00022g05042, Peinf101Scf00029g02017, Peinf101Scf00029g08007,
Peinf101Scf00029g13006, Peinf101Scf00030g02009, Peinf101Scf00030g05009, Peinf101Scf00032g00010, Peinf101Scf00032g11002, Peinf101Scf00034g04020, Peinf101Scf00034g05002, Peinf101Scf00035g07013, Peinf101Scf00035g16005, Peinf101Scf00035g41003, Peinf101Scf00035t07004, Peinf101Scf00037g11002, Peinf101Scf00037g17015, Peinf101Scf00038g09001, Peinf101Scf00039g04007, Peinf101Scf00039g11008, Peinf101Scf00040g05004, Peinf101Scf00041g02008, Peinf101Scf00041g07008, Peinf101Scf00043g04022, Peinf101Scf00043g04023, Peinf101Scf00044g13014, Peinf101Scf00044g13020, Peinf101Scf00044g14011, Peinf101Scf00044g20021,
Peinf101Scf00046g07021, Peinf101Scf00046g07023, Peinf101Scf00049g01013, Peinf101Scf00049g03009, Peinf101Scf00049g04034, Peinf101Scf00049g07035, Peinf101Scf00049g10025, Peinf101Scf00049g10026, Peinf101Scf00049g13006, Peinf101Scf00049g13008, Peinf101Scf00049g16054, Peinf101Scf00049t16001, Peinf101Scf00049t16005, Peinf101Scf00050g06017, Peinf101Scf00055g00005, Peinf101Scf00055g02007, Peinf101Scf00055g03004, Peinf101Scf00055g04007, Peinf101Scf00055g05001, Peinf101Scf00055g08018, Peinf101Scf00055g10004, Peinf101Scf00055g13017, Peinf101Scf00055g15004, Peinf101Scf00055g18007, Peinf101Scf00056g00027,
Peinf101Scf00056g02016, Peinf101Scf00056g04007, Peinf101Scf00056g09007, Peinf101Scf00056g13004, Peinf101Scf00058g02012, Peinf101Scf00059g06018, Peinf101Scf00059g13006, Peinf101Scf00060g00007, Peinf101Scf00060g01011, Peinf101Scf00060g08001, Peinf101Scf00060g15001, Peinf101Scf00061g01020, Peinf101Scf00062g05002, Peinf101Scf00064g05001, Peinf101Scf00066g02056, Peinf101Scf00067g10009, Peinf101Scf00068g04016, Peinf101Scf00068g06003, Peinf101Scf00070g02002, Peinf101Scf00070g08013, Peinf101Scf00070g15007, Peinf101Scf00070g15010, Peinf101Scf00070g16024, Peinf101Scf00071g14003, Peinf101Scf00071g18018,
Peinf101Scf00073g00010, Peinf101Scf00073g01020, Peinf101Scf00073g02026, Peinf101Scf00073g06018, Peinf101Scf00073g11032, Peinf101Scf00073g12021, Peinf101Scf00073g14011, Peinf101Scf00073g14012, Peinf101Scf00073g17012, Peinf101Scf00073g21030, Peinf101Scf00074g01014, Peinf101Scf00076g05027, Peinf101Scf00077g04020, Peinf101Scf00077g08013, Peinf101Scf00077g09021, Peinf101Scf00077g09022, Peinf101Scf00077g09034, Peinf101Scf00078g00023, Peinf101Scf00078g02011, Peinf101Scf00078g02017, Peinf101Scf00079g00018, Peinf101Scf00081g00017, Peinf101Scf00082g00002, Peinf101Scf00082g10014, Peinf101Scf00083g00015,
Peinf101Scf00084g06002, Peinf101Scf00085g21007, Peinf101Scf00085g39002, Peinf101Scf00086g07011, Peinf101Scf00091g21008, Peinf101Scf00091g22003, Peinf101Scf00091t16002, Peinf101Scf00094g07015, Peinf101Scf00094g12004, Peinf101Scf00095g01011, Peinf101Scf00095g02004, Peinf101Scf00095g08002, Peinf101Scf00099g02011, Peinf101Scf00100g01010, Peinf101Scf00100g05004, Peinf101Scf00100g19002, Peinf101Scf00100g19007, Peinf101Scf00101g04030, Peinf101Scf00101g05048, Peinf101Scf00102g19007, Peinf101Scf00102g22006, Peinf101Scf00102g29008, Peinf101Scf00102g30001, Peinf101Scf00107g02023, Peinf101Scf00111g00035,
Peinf101Scf00113g07017, Peinf101Scf00116g02002, Peinf101Scf00116g02016, Peinf101Scf00116g05001, Peinf101Scf00116g08011, Peinf101Scf00116g11038, Peinf101Scf00118g05009, Peinf101Scf00118g13038, Peinf101Scf00120g05017, Peinf101Scf00120g12011, Peinf101Scf00120g12017, Peinf101Scf00120g14021, Peinf101Scf00120g14032, Peinf101Scf00121g00005, Peinf101Scf00122g00012, Peinf101Scf00122g05024, Peinf101Scf00122g05025, Peinf101Scf00123g09009, Peinf101Scf00125g02003, Peinf101Scf00125g02028, Peinf101Scf00125g04028, Peinf101Scf00125g05004, Peinf101Scf00125g05013, Peinf101Scf00125g07022, Peinf101Scf00125g08023,
Peinf101Scf00125g12026, Peinf101Scf00127g02010, Peinf101Scf00129g01017, Peinf101Scf00131g02015, Peinf101Scf00131g11010, Peinf101Scf00131g15012, Peinf101Scf00132g02014, Peinf101Scf00132g05009, Peinf101Scf00132g10008, Peinf101Scf00132g10009, Peinf101Scf00132g13005, Peinf101Scf00132g15007, Peinf101Scf00132t11001, Peinf101Scf00137g02011, Peinf101Scf00138g04044, Peinf101Scf00140g24019, Peinf101Scf00141g02012, Peinf101Scf00145g20017, Peinf101Scf00145g23013, Peinf101Scf00146g01039, Peinf101Scf00146g02006, Peinf101Scf00146g05014, Peinf101Scf00146g05036, Peinf101Scf00146g06037, Peinf101Scf00146g07024,
Peinf101Scf00146g09021, Peinf101Scf00146g10004, Peinf101Scf00146g11022, Peinf101Scf00146g13046, Peinf101Scf00146g17039, Peinf101Scf00146g18040, Peinf101Scf00148g05020, Peinf101Scf00149g00012, Peinf101Scf00150g02014, Peinf101Scf00150g04023, Peinf101Scf00150g07004, Peinf101Scf00150g07009, Peinf101Scf00150g07015, Peinf101Scf00150g09043, Peinf101Scf00150g12002, Peinf101Scf00150g12012, Peinf101Scf00151g08007, Peinf101Scf00151g11012, Peinf101Scf00151g13009, Peinf101Scf00151g14015, Peinf101Scf00151g16015, Peinf101Scf00151g18013, Peinf101Scf00152g04005, Peinf101Scf00152g05001, Peinf101Scf00152g14023,
Peinf101Scf00157g04014, Peinf101Scf00157g04015, Peinf101Scf00157g05001, Peinf101Scf00160g01009, Peinf101Scf00160g18005, Peinf101Scf00163g02001, Peinf101Scf00166g15006, Peinf101Scf00167g05014, Peinf101Scf00167g11024, Peinf101Scf00168g13012, Peinf101Scf00168g32002, Peinf101Scf00168t10002, Peinf101Scf00169g11001, Peinf101Scf00169g23007, Peinf101Scf00170t02001, Peinf101Scf00172g06008, Peinf101Scf00172g11020, Peinf101Scf00175g01037, Peinf101Scf00175g10021, Peinf101Scf00175g11019, Peinf101Scf00175g14005, Peinf101Scf00176g06018, Peinf101Scf00177g02022, Peinf101Scf00177g03015, Peinf101Scf00178g01013,
Peinf101Scf00179g09007, Peinf101Scf00181g02024, Peinf101Scf00181g08015, Peinf101Scf00181g08022, Peinf101Scf00181g18003, Peinf101Scf00182g00007, Peinf101Scf00184g03037, Peinf101Scf00185g04025, Peinf101Scf00185g05017, Peinf101Scf00185g06026, Peinf101Scf00187g01007, Peinf101Scf00187g03019, Peinf101Scf00187g03022, Peinf101Scf00187g05024, Peinf101Scf00190g01009, Peinf101Scf00191g09009, Peinf101Scf00191g09010, Peinf101Scf00191g26001, Peinf101Scf00191g33010, Peinf101Scf00191g35009, Peinf101Scf00192g07013, Peinf101Scf00192g08014, Peinf101Scf00193g12012, Peinf101Scf00193t08001, Peinf101Scf00194g06010,
Peinf101Scf00197g05014, Peinf101Scf00197g10019, Peinf101Scf00197g14005, Peinf101Scf00197g14016, Peinf101Scf00197g17008, Peinf101Scf00197g18011, Peinf101Scf00197g23013, Peinf101Scf00197g25020, Peinf101Scf00197g29004, Peinf101Scf00197g29030, Peinf101Scf00199g01006, Peinf101Scf00199g13013, Peinf101Scf00200g07016, Peinf101Scf00204g04016, Peinf101Scf00204g10013, Peinf101Scf00205g06010, Peinf101Scf00205g06013, Peinf101Scf00205g07015, Peinf101Scf00205g07017, Peinf101Scf00205g08010, Peinf101Scf00205g08012, Peinf101Scf00206g09021, Peinf101Scf00207g02005, Peinf101Scf00207g04001, Peinf101Scf00207g05009,
Peinf101Scf00208g02019, Peinf101Scf00208g02020, Peinf101Scf00212g00017, Peinf101Scf00214g04022, Peinf101Scf00214g09015, Peinf101Scf00216g01013, Peinf101Scf00217g05002, Peinf101Scf00217g05011, Peinf101Scf00219g04009, Peinf101Scf00219g05011, Peinf101Scf00221g07018, Peinf101Scf00221g11014, Peinf101Scf00221g11018, Peinf101Scf00221g15004, Peinf101Scf00222g00001, Peinf101Scf00222g01012, Peinf101Scf00222g02027, Peinf101Scf00222g04007, Peinf101Scf00222g05018, Peinf101Scf00223g00004, Peinf101Scf00223g03002, Peinf101Scf00224g11013, Peinf101Scf00224g11014, Peinf101Scf00226g35007, Peinf101Scf00226g36002,
Peinf101Scf00227g01013, Peinf101Scf00227g02018, Peinf101Scf00227g06012, Peinf101Scf00229g04012, Peinf101Scf00229g05006, Peinf101Scf00229g05007, Peinf101Scf00229g06005, Peinf101Scf00229g08007, Peinf101Scf00229g11020, Peinf101Scf00229g12030, Peinf101Scf00229g14020, Peinf101Scf00229g17008, Peinf101Scf00230g01008, Peinf101Scf00230t05001, Peinf101Scf00231g06014, Peinf101Scf00231g14001, Peinf101Scf00231g15018, Peinf101Scf00231g16012, Peinf101Scf00231g23030, Peinf101Scf00234g05009, Peinf101Scf00236g00003, Peinf101Scf00236g12020, Peinf101Scf00236g29003, Peinf101Scf00237g04010, Peinf101Scf00237g05007,
Peinf101Scf00240g03004, Peinf101Scf00241g02004, Peinf101Scf00244g04017, Peinf101Scf00244g07021, Peinf101Scf00244g15014, Peinf101Scf00248g01023, Peinf101Scf00249g03016, Peinf101Scf00251g14003, Peinf101Scf00251g17017, Peinf101Scf00251g21015, Peinf101Scf00252g06003, Peinf101Scf00252g09023, Peinf101Scf00255g02002, Peinf101Scf00255g02031, Peinf101Scf00255g09006, Peinf101Scf00255g10036, Peinf101Scf00255g11045, Peinf101Scf00255t11001, Peinf101Scf00257g00001, Peinf101Scf00259g03018, Peinf101Scf00261g02018, Peinf101Scf00261g05025, Peinf101Scf00261g07017, Peinf101Scf00261g11013, Peinf101Scf00261t12003,
Peinf101Scf00262g03020, Peinf101Scf00264g02018, Peinf101Scf00264g03004, Peinf101Scf00264g04003, Peinf101Scf00264g05007, Peinf101Scf00264g09021, Peinf101Scf00265g00030, Peinf101Scf00265g00031, Peinf101Scf00265g02011, Peinf101Scf00265g03025, Peinf101Scf00265g05009, Peinf101Scf00266g00001, Peinf101Scf00266g00030, Peinf101Scf00267g01018, Peinf101Scf00267g02024, Peinf101Scf00267g02025, Peinf101Scf00267g07037, Peinf101Scf00267g13001, Peinf101Scf00267g20008, Peinf101Scf00269t01001, Peinf101Scf00270g04012, Peinf101Scf00273g03026, Peinf101Scf00275g02010, Peinf101Scf00275t01001, Peinf101Scf00276g01001,
Peinf101Scf00276g04023, Peinf101Scf00276g04033, Peinf101Scf00276g06015, Peinf101Scf00276g12022, Peinf101Scf00277g08005, Peinf101Scf00277g12001, Peinf101Scf00278g04021, Peinf101Scf00278g05056, Peinf101Scf00280g02001, Peinf101Scf00280g04012, Peinf101Scf00289g05004, Peinf101Scf00289g05009, Peinf101Scf00295g02012, Peinf101Scf00295g03019, Peinf101Scf00295g05008, Peinf101Scf00295g07018, Peinf101Scf00297g02016, Peinf101Scf00299g00011, Peinf101Scf00300g04004, Peinf101Scf00302g02011, Peinf101Scf00303g17042, Peinf101Scf00304g01004, Peinf101Scf00304g26012, Peinf101Scf00310g04010, Peinf101Scf00310g04012,
Peinf101Scf00311g00005, Peinf101Scf00317g03036, Peinf101Scf00317g05032, Peinf101Scf00318g03004, Peinf101Scf00318g10010, Peinf101Scf00318g13014, Peinf101Scf00318g14016, Peinf101Scf00318g15023, Peinf101Scf00321g00018, Peinf101Scf00321g04001, Peinf101Scf00321g05022, Peinf101Scf00324t05001, Peinf101Scf00328g09014, Peinf101Scf00329g02010, Peinf101Scf00330g01013, Peinf101Scf00330g07013, Peinf101Scf00330g10035, Peinf101Scf00331g05009, Peinf101Scf00332g00020, Peinf101Scf00332g02003, Peinf101Scf00336g15001, Peinf101Scf00336g21001, Peinf101Scf00336g22001, Peinf101Scf00336t07001, Peinf101Scf00337g00005,
Peinf101Scf00337g06016, Peinf101Scf00337g06025, Peinf101Scf00337g07021, Peinf101Scf00339g01019, Peinf101Scf00339g03022, Peinf101Scf00339g04008, Peinf101Scf00345g06010, Peinf101Scf00345g11030, Peinf101Scf00346g15002, Peinf101Scf00347g13023, Peinf101Scf00351g03010, Peinf101Scf00351g06006, Peinf101Scf00351g10009, Peinf101Scf00352g00002, Peinf101Scf00357g00004, Peinf101Scf00357g06030, Peinf101Scf00357g09029, Peinf101Scf00358g00017, Peinf101Scf00358g02011, Peinf101Scf00358g04021, Peinf101Scf00358g04022, Peinf101Scf00359g03002, Peinf101Scf00359g04016, Peinf101Scf00359g05021, Peinf101Scf00361g09001,
Peinf101Scf00362g06003, Peinf101Scf00363g05015, Peinf101Scf00364g03026, Peinf101Scf00370g07014, Peinf101Scf00371g00006, Peinf101Scf00371g04028, Peinf101Scf00373g12021, Peinf101Scf00373g35006, Peinf101Scf00373g35014, Peinf101Scf00376g02021, Peinf101Scf00381g01004, Peinf101Scf00381g01009, Peinf101Scf00381g06013, Peinf101Scf00381g11018, Peinf101Scf00381g16016, Peinf101Scf00381g18013, Peinf101Scf00381t06001, Peinf101Scf00382g02010, Peinf101Scf00382g16002, Peinf101Scf00382g16019, Peinf101Scf00384g06021, Peinf101Scf00384t08001, Peinf101Scf00386g04015, Peinf101Scf00391g09011, Peinf101Scf00393g05013,
Peinf101Scf00394g03018, Peinf101Scf00394g03020, Peinf101Scf00395g00018, Peinf101Scf00395g00030, Peinf101Scf00395g01006, Peinf101Scf00395g02044, Peinf101Scf00395g04032, Peinf101Scf00395g06055, Peinf101Scf00400g01006, Peinf101Scf00400g04015, Peinf101Scf00400g06021, Peinf101Scf00400g07017, Peinf101Scf00403g02001, Peinf101Scf00403g07009, Peinf101Scf00404g00041, Peinf101Scf00405g05012, Peinf101Scf00405g07004, Peinf101Scf00405g16003, Peinf101Scf00405g18026, Peinf101Scf00406g04010, Peinf101Scf00408g05023, Peinf101Scf00408g10024, Peinf101Scf00409g06018, Peinf101Scf00413g01026, Peinf101Scf00413g09022,
Peinf101Scf00413g11017, Peinf101Scf00416g21013, Peinf101Scf00421g05029, Peinf101Scf00422g02009, Peinf101Scf00423g07008, Peinf101Scf00423g11009, Peinf101Scf00423g17018, Peinf101Scf00426g06013, Peinf101Scf00427g03001, Peinf101Scf00427g12003, Peinf101Scf00427g16002, Peinf101Scf00431g00008, Peinf101Scf00434g08016, Peinf101Scf00434g11009, Peinf101Scf00434g11042, Peinf101Scf00435g05007, Peinf101Scf00435g12003, Peinf101Scf00435g13004, Peinf101Scf00437g02024, Peinf101Scf00437g06011, Peinf101Scf00437g11011, Peinf101Scf00437g14022, Peinf101Scf00438g01001, Peinf101Scf00439g04013, Peinf101Scf00439g08008,
Peinf101Scf00441g02013, Peinf101Scf00441g03024, Peinf101Scf00441g03026, Peinf101Scf00441g06021, Peinf101Scf00442g04024, Peinf101Scf00442g06057, Peinf101Scf00444g00007, Peinf101Scf00444g17001, Peinf101Scf00445g00015, Peinf101Scf00445g02019, Peinf101Scf00445g02021, Peinf101Scf00445g21028, Peinf101Scf00445g23011, Peinf101Scf00445g27015, Peinf101Scf00447g00007, Peinf101Scf00450g02015, Peinf101Scf00451g01004, Peinf101Scf00452g03018, Peinf101Scf00453g01011, Peinf101Scf00456g02005, Peinf101Scf00457g11021, Peinf101Scf00457g13004, Peinf101Scf00457g14017, Peinf101Scf00458g00006, Peinf101Scf00459g00012,
Peinf101Scf00459g01005, Peinf101Scf00459g06020, Peinf101Scf00459g06021, Peinf101Scf00461g01028, Peinf101Scf00461g02023, Peinf101Scf00461g05022, Peinf101Scf00461g08003, Peinf101Scf00461g10026, Peinf101Scf00463g03011, Peinf101Scf00464g09014, Peinf101Scf00468g01015, Peinf101Scf00468g02013, Peinf101Scf00468g04003, Peinf101Scf00468g09010, Peinf101Scf00469g04003, Peinf101Scf00469g04009, Peinf101Scf00470g05026, Peinf101Scf00471g08007, Peinf101Scf00471g08022, Peinf101Scf00471g10025, Peinf101Scf00471g13029, Peinf101Scf00471g15028, Peinf101Scf00471g17027, Peinf101Scf00471g18050, Peinf101Scf00471t15002,
Peinf101Scf00472g00001, Peinf101Scf00475g03026, Peinf101Scf00476g06037, Peinf101Scf00477g09013, Peinf101Scf00478g10012, Peinf101Scf00480g05017, Peinf101Scf00482g02011, Peinf101Scf00482g05014, Peinf101Scf00482g08060, Peinf101Scf00482g08061, Peinf101Scf00484g01011, Peinf101Scf00486g01007, Peinf101Scf00487g01007, Peinf101Scf00487g05011, Peinf101Scf00487g06013, Peinf101Scf00487g09016, Peinf101Scf00487g15003, Peinf101Scf00487g17017, Peinf101Scf00493g00033, Peinf101Scf00493g00042, Peinf101Scf00495g02006, Peinf101Scf00495g09009, Peinf101Scf00498g03007, Peinf101Scf00498t04001, Peinf101Scf00500g03036,
Peinf101Scf00500g08026, Peinf101Scf00500g10026, Peinf101Scf00500g12004, Peinf101Scf00500g14026, Peinf101Scf00500g18024, Peinf101Scf00506g01014, Peinf101Scf00506g04018, Peinf101Scf00506g14020, Peinf101Scf00508g00003, Peinf101Scf00514g12012, Peinf101Scf00514g15003, Peinf101Scf00515g18003, Peinf101Scf00516g11007, Peinf101Scf00519g05017, Peinf101Scf00520g02016, Peinf101Scf00521g07001, Peinf101Scf00522g04019, Peinf101Scf00523g04026, Peinf101Scf00523g05001, Peinf101Scf00526g06004, Peinf101Scf00527g04002, Peinf101Scf00527g08008, Peinf101Scf00532g03014, Peinf101Scf00536g00008, Peinf101Scf00536g05009,
Peinf101Scf00536g13017, Peinf101Scf00536g15023, Peinf101Scf00537g16001, Peinf101Scf00538g00002, Peinf101Scf00540g01009, Peinf101Scf00540g05028, Peinf101Scf00544g01020, Peinf101Scf00545g04019, Peinf101Scf00545g07015, Peinf101Scf00548g00006, Peinf101Scf00549g03003, Peinf101Scf00551g01016, Peinf101Scf00551g01021, Peinf101Scf00552g04026, Peinf101Scf00554g01004, Peinf101Scf00554g02008, Peinf101Scf00557g07012, Peinf101Scf00557g12002, Peinf101Scf00558g00010, Peinf101Scf00558g03019, Peinf101Scf00558g05019, Peinf101Scf00558g10003, Peinf101Scf00558g10019, Peinf101Scf00562g10022, Peinf101Scf00562g10026,
Peinf101Scf00563g00015, Peinf101Scf00564g06001, Peinf101Scf00564g07018, Peinf101Scf00567g02037, Peinf101Scf00567g06035, Peinf101Scf00567g06039, Peinf101Scf00567t06002, Peinf101Scf00569g09012, Peinf101Scf00570g08024, Peinf101Scf00571g03008, Peinf101Scf00571g14013, Peinf101Scf00571g28006, Peinf101Scf00575g01036, Peinf101Scf00578g02001, Peinf101Scf00578g04015, Peinf101Scf00578g05027, Peinf101Scf00578g05028, Peinf101Scf00578g05029, Peinf101Scf00578g05032, Peinf101Scf00580g03015, Peinf101Scf00582g03003, Peinf101Scf00582g03006, Peinf101Scf00586g06011, Peinf101Scf00586g08015, Peinf101Scf00586g11009,
Peinf101Scf00586g11035, Peinf101Scf00588g00018, Peinf101Scf00590g00011, Peinf101Scf00590g16019, Peinf101Scf00590g23018, Peinf101Scf00590g27003, Peinf101Scf00590g30003, Peinf101Scf00590g32005, Peinf101Scf00590g33007, Peinf101Scf00590g37002, Peinf101Scf00590g37005, Peinf101Scf00590g43013, Peinf101Scf00590t12001, Peinf101Scf00594g01001, Peinf101Scf00594g01005, Peinf101Scf00594g01028, Peinf101Scf00594g01029, Peinf101Scf00594g17028, Peinf101Scf00594g19023, Peinf101Scf00600g05007, Peinf101Scf00600g07005, Peinf101Scf00601g03015, Peinf101Scf00601g04011, Peinf101Scf00604g04011, Peinf101Scf00606g04006,
Peinf101Scf00606g04017, Peinf101Scf00606g10027, Peinf101Scf00609g01008, Peinf101Scf00610g08014, Peinf101Scf00610g12009, Peinf101Scf00613g00001, Peinf101Scf00613g08004, Peinf101Scf00614g00012, Peinf101Scf00614g05003, Peinf101Scf00614g06035, Peinf101Scf00614g13023, Peinf101Scf00618g00001, Peinf101Scf00620g01017, Peinf101Scf00620g01019, Peinf101Scf00621g00017, Peinf101Scf00623g04020, Peinf101Scf00623g04026, Peinf101Scf00625g00012, Peinf101Scf00629g07019, Peinf101Scf00631g04017, Peinf101Scf00631g05007, Peinf101Scf00631g07016, Peinf101Scf00633g03022, Peinf101Scf00633g03030, Peinf101Scf00633g05031,
Peinf101Scf00633g06017, Peinf101Scf00634g06012, Peinf101Scf00635g00008, Peinf101Scf00635g02016, Peinf101Scf00635g07012, Peinf101Scf00635g09005, Peinf101Scf00637g07003, Peinf101Scf00642g00011, Peinf101Scf00642g02009, Peinf101Scf00642g03013, Peinf101Scf00642g03015, Peinf101Scf00642g03021, Peinf101Scf00645g08019, Peinf101Scf00645g10016, Peinf101Scf00650g10046, Peinf101Scf00650g10055, Peinf101Scf00650g12030, Peinf101Scf00650g13037, Peinf101Scf00650g17005, Peinf101Scf00650g18026, Peinf101Scf00650g20044, Peinf101Scf00652g01006, Peinf101Scf00652g03026, Peinf101Scf00653g02004, Peinf101Scf00653g06004,
Peinf101Scf00655g00020, Peinf101Scf00655g01003, Peinf101Scf00655g01018, Peinf101Scf00657g01019, Peinf101Scf00660g02018, Peinf101Scf00661g01032, Peinf101Scf00661g05039, Peinf101Scf00661g05041, Peinf101Scf00661g05050, Peinf101Scf00665g02030, Peinf101Scf00665g14020, Peinf101Scf00665g15038, Peinf101Scf00665g17015, Peinf101Scf00665g17027, Peinf101Scf00665g17030, Peinf101Scf00665g18005, Peinf101Scf00665g20020, Peinf101Scf00665g25052, Peinf101Scf00671g00004, Peinf101Scf00671g01015, Peinf101Scf00672g06014, Peinf101Scf00674g08020, Peinf101Scf00674g08022, Peinf101Scf00676g00026, Peinf101Scf00677g04001,
Peinf101Scf00677g05014, Peinf101Scf00677g13018, Peinf101Scf00678g03015, Peinf101Scf00679g12007, Peinf101Scf00680g07027, Peinf101Scf00683g00002, Peinf101Scf00686g02048, Peinf101Scf00688g00007, Peinf101Scf00692g19021, Peinf101Scf00692t02001, Peinf101Scf00694g06019, Peinf101Scf00694g07001, Peinf101Scf00694g10001, Peinf101Scf00699g00014, Peinf101Scf00699g00018, Peinf101Scf00706g01007, Peinf101Scf00710g00019, Peinf101Scf00714g05003, Peinf101Scf00714g05022, Peinf101Scf00714g07010, Peinf101Scf00714g07011, Peinf101Scf00719g04017, Peinf101Scf00723g00001, Peinf101Scf00723g01010, Peinf101Scf00723g08004,
Peinf101Scf00728g01015, Peinf101Scf00728g05035, Peinf101Scf00734g01019, Peinf101Scf00734g06010, Peinf101Scf00734g06015, Peinf101Scf00734g07008, Peinf101Scf00735g03003, Peinf101Scf00736g13014, Peinf101Scf00736g19019, Peinf101Scf00736g30019, Peinf101Scf00737g00009, Peinf101Scf00737g03013, Peinf101Scf00738g00017, Peinf101Scf00738g00018, Peinf101Scf00743g00018, Peinf101Scf00744g00014, Peinf101Scf00750g00013, Peinf101Scf00750g01015, Peinf101Scf00750g04018, Peinf101Scf00750g06034, Peinf101Scf00752g01008, Peinf101Scf00753g16019, Peinf101Scf00753g19023, Peinf101Scf00755g01010, Peinf101Scf00756g00030,
Peinf101Scf00756g02023, Peinf101Scf00756g05009, Peinf101Scf00758g00011, Peinf101Scf00762g07016, Peinf101Scf00763g05018, Peinf101Scf00765g06001, Peinf101Scf00765g07004, Peinf101Scf00766g00009, Peinf101Scf00766g01014, Peinf101Scf00766g10028, Peinf101Scf00771g03005, Peinf101Scf00773g00012, Peinf101Scf00777g02031, Peinf101Scf00778g09014, Peinf101Scf00778g09019, Peinf101Scf00778g10005, Peinf101Scf00778g11005, Peinf101Scf00782g00007, Peinf101Scf00782g01005, Peinf101Scf00782g02031, Peinf101Scf00782g02032, Peinf101Scf00782g03043, Peinf101Scf00782g10004, Peinf101Scf00782g10028, Peinf101Scf00782g11018,
Peinf101Scf00782g12002, Peinf101Scf00782g12024, Peinf101Scf00782g12031, Peinf101Scf00782g15018, Peinf101Scf00782g16028, Peinf101Scf00782g16030, Peinf101Scf00782g17030, Peinf101Scf00784g01015, Peinf101Scf00789g02004, Peinf101Scf00789g05005, Peinf101Scf00789t12001, Peinf101Scf00791g02004, Peinf101Scf00791g02014, Peinf101Scf00791g05007, Peinf101Scf00792g00015, Peinf101Scf00793g01002, Peinf101Scf00793g04003, Peinf101Scf00793g05021, Peinf101Scf00796g01043, Peinf101Scf00797g09009, Peinf101Scf00803g00020, Peinf101Scf00805g03012, Peinf101Scf00806g00001, Peinf101Scf00809g02019, Peinf101Scf00809g06003,
Peinf101Scf00809g06019, Peinf101Scf00811g00051, Peinf101Scf00811g00052, Peinf101Scf00811g00055, Peinf101Scf00815g02001, Peinf101Scf00815g15004, Peinf101Scf00820g00022, Peinf101Scf00820g01009, Peinf101Scf00821g00018, Peinf101Scf00821g02022, Peinf101Scf00823g02008, Peinf101Scf00823g13002, Peinf101Scf00824g02026, Peinf101Scf00830g01012, Peinf101Scf00832g01026, Peinf101Scf00832g03010, Peinf101Scf00833g01018, Peinf101Scf00835g02005, Peinf101Scf00835g02011, Peinf101Scf00835g05021, Peinf101Scf00835g10023, Peinf101Scf00835g10028, Peinf101Scf00837g06001, Peinf101Scf00838g06003, Peinf101Scf00840g02009,
Peinf101Scf00845g01013, Peinf101Scf00845g01014, Peinf101Scf00848g01009, Peinf101Scf00850g01012, Peinf101Scf00850g05022, Peinf101Scf00850g05028, Peinf101Scf00851g02017, Peinf101Scf00871g07018, Peinf101Scf00871g08017, Peinf101Scf00871g09017, Peinf101Scf00872g01001, Peinf101Scf00872g10029, Peinf101Scf00872g10033, Peinf101Scf00872g12002, Peinf101Scf00872g15038, Peinf101Scf00872t09001, Peinf101Scf00873g00022, Peinf101Scf00876g08017, Peinf101Scf00876g10011, Peinf101Scf00876g15016, Peinf101Scf00879g11012, Peinf101Scf00879g22002, Peinf101Scf00887g01029, Peinf101Scf00888g06005, Peinf101Scf00889g01028
